One subsystem of Rat-GEM, a genome-scale metabolic model of Rattus norvegicus, version 2.1.0: 48 reactions and 11 genes (part 1 of 2).

- 1-acylglycerol-VLDL pool + H2O → fatty acid-VLDL pool + glycerol in the cytosol. 1-acylglycerol acylhydrolase (EC 3.1.1.23), encoded by Mgll or Abhd12 or Abhd6.
- 0.5 fatty acid-chylomicron pool + 0.5 fatty acid-VLDL pool → fatty acid-uptake pool in the extracellular. fatty acid-uptake pool formation, no gene assigned.
- fatty acid-uptake pool → 0.0001 (10Z)-heptadecenoic acid + 0.0001 (11Z,14Z)-eicosadienoic acid + 0.0001 (11Z,14Z,17Z)-eicosatrienoic acid + 0.0001 (13Z)-eicosenoic acid + 0.0001 (13Z)-octadecenoic acid + 0.0001 (13Z,16Z)-docosadienoic acid + 0.0001 (4Z,7Z,10Z,13Z,16Z)-DPA + 0.0001 (6Z,9Z)-octadecadienoic acid + 0.0001 (6Z,9Z,12Z,15Z,18Z)-TPA + 0.0001 (6Z,9Z,12Z,15Z,18Z,21Z)-THA + 0.0001 (7Z)-octadecenoic acid + 0.0001 (7Z)-tetradecenoic acid + 0.0001 (9E)-tetradecenoic acid + 0.0001 (9Z,12Z,15Z,18Z)-TTA + 0.0001 (9Z,12Z,15Z,18Z,21Z)-TPA + 0.0001 10,13,16,19-docosatetraenoic acid + 0.0001 (10Z,13Z,16Z)-docosatrienoic acid + 0.0001 12,15,18,21-tetracosatetraenoic acid + 0.0001 13,16,19-docosatrienoic acid + 0.0001 7-palmitoleic acid + 0.0001 8,11-eicosadienoic acid + 0.0001 9-eicosenoic acid + 0.0001 9-heptadecylenic acid + 0.0001 adrenic acid + 0.0082 arachidonate + 0.0001 behenic acid + 0.0001 cerotic acid + 0.0001 cis-cetoleic acid + 0.0001 cis-erucic acid + 0.0001 cis-gondoic acid + 0.0001 cis-vaccenic acid + 0.0041 DHA + 0.002 dihomo-gamma-linolenate + 0.0001 DPA + 0.0001 eicosanoate + 0.0001 elaidate + 0.001 EPA + 0.0001 gamma-linolenate + 0.0001 heneicosanoic acid + 0.0001 lauric acid + 0.0001 lignocerate + 0.1535 linoleate + 0.0092 linolenate + 0.0001 margaric acid + 0.0001 mead acid + 0.0338 myristic acid + 0.0001 nervonic acid + 0.0001 nonadecylic acid + 0.3837 oleate + 0.0001 omega-3-arachidonic acid + 0.3015 palmitate + 0.0522 palmitolate + 0.0001 pentadecylic acid + 0.0001 physeteric acid + 0.046 stearate + 0.0001 stearidonic acid + 0.0001 tricosanoic acid + 0.0001 tridecylic acid + 0.0001 ximenic acid in the extracellular. (10Z)-heptadecenoic acid formation, no gene assigned.
- HDL → 20 cholesterol + 160 cholesterol-ester pool + HDL remnant in the extracellular. lipoprotein lipase (HDL) (EC 3.1.1.34), encoded by Lpl.
- LDL → 680 cholesterol + 1515 cholesterol-ester pool + LDL remnant in the extracellular. lipoprotein lipase (LDL) (EC 3.1.1.34), encoded by Lpl.
- 0.19 1,2-diacylglycerol-LD-TAG pool + 0.0014 1-acyl-PE pool + 0.0024 1-radyl-2-acyl-sn-glycero-3-phosphocholine + 0.0006 2-lysolecithin pool + 0.005 cholesterol + 0.34 cholesterol-ester pool + 0.0008 O-1-alk-1-enyl-2-acyl-sn-glycero-3-phosphoethanolamine + 0.0092 PC-LD pool + 0.0034 PE-LD pool + 0.0016 PI pool + 0.0002 PS-LD pool + 0.0004 SM pool + 0.44 TAG-LD pool + 0.005 fatty acid pool → lipid droplet in the cytosol. lipid droplet formation, encoded by Plin3 or Fitm1 or Plin2 or Plin1 or Plin4 or Bscl2 or Fitm2.
- 2 bile-PC pool + PC-LD pool + PE-LD pool → phospholipids extracellular pool in the extracellular. phospholipids extracellular pool formation, no gene assigned.
- fatty acid-LD-TG1 pool (liver tissue) → 0.0001 (10Z)-heptadecenoic acid + 0.0001 (11Z,14Z)-eicosadienoic acid + 0.0001 (11Z,14Z,17Z)-eicosatrienoic acid + 0.0001 (13Z)-eicosenoic acid + 0.0001 (13Z)-octadecenoic acid + 0.0001 (13Z,16Z)-docosadienoic acid + 0.0001 (4Z,7Z,10Z,13Z,16Z)-DPA + 0.0001 (6Z,9Z)-octadecadienoic acid + 0.0001 (6Z,9Z,12Z,15Z,18Z)-TPA + 0.0001 (6Z,9Z,12Z,15Z,18Z,21Z)-THA + 0.0001 (7Z)-octadecenoic acid + 0.0001 (7Z)-tetradecenoic acid + 0.0001 (9E)-tetradecenoic acid + 0.0001 (9Z,12Z,15Z,18Z)-TTA + 0.0001 (9Z,12Z,15Z,18Z,21Z)-TPA + 0.0001 10,13,16,19-docosatetraenoic acid + 0.0001 (10Z,13Z,16Z)-docosatrienoic acid + 0.0001 12,15,18,21-tetracosatetraenoic acid + 0.0001 13,16,19-docosatrienoic acid + 0.0001 7-palmitoleic acid + 0.0001 8,11-eicosadienoic acid + 0.0001 9-eicosenoic acid + 0.0001 9-heptadecylenic acid + 0.0001 adrenic acid + 0.0024 arachidonate + 0.0001 behenic acid + 0.0001 cerotic acid + 0.0001 cis-cetoleic acid + 0.0001 cis-erucic acid + 0.0001 cis-gondoic acid + 0.0208 cis-vaccenic acid + 0.0005 DHA + 0.0013 dihomo-gamma-linolenate + 0.0017 DPA + 0.0001 eicosanoate + 0.0001 elaidate + 0.0013 EPA + 0.0048 gamma-linolenate + 0.0001 heneicosanoic acid + 0.0001 lauric acid + 0.0001 lignocerate + 0.0741 linoleate + 0.0037 linolenate + 0.0001 margaric acid + 0.0001 mead acid + 0.0096 myristic acid + 0.0001 nervonic acid + 0.0001 nonadecylic acid + 0.122 oleate + 0.0001 omega-3-arachidonic acid + 0.64 palmitate + 0.0286 palmitolate + 0.0001 pentadecylic acid + 0.0001 physeteric acid + 0.082 stearate + 0.0028 stearidonic acid + 0.0001 tricosanoic acid + 0.0001 tridecylic acid + 0.0001 ximenic acid in the cytosol. (10Z)-heptadecenoic acid formation, no gene assigned. PMID 16137923.
- fatty acid-LD-PC pool (liver tissue) ⇌ 0.0005 (10Z)-heptadecenoic acid + 0.0005 (11Z,14Z)-eicosadienoic acid + 0.0005 (11Z,14Z,17Z)-eicosatrienoic acid + 0.0005 (13Z)-eicosenoic acid + 0.0005 (13Z)-octadecenoic acid + 0.0005 (13Z,16Z)-docosadienoic acid + 0.0039 (4Z,7Z,10Z,13Z,16Z)-DPA + 0.0005 (6Z,9Z)-octadecadienoic acid + 0.0005 (6Z,9Z,12Z,15Z,18Z)-TPA + 0.0005 (6Z,9Z,12Z,15Z,18Z,21Z)-THA + 0.0005 (7Z)-octadecenoic acid + 0.0005 (7Z)-tetradecenoic acid + 0.0005 (9E)-tetradecenoic acid + 0.0005 (9Z,12Z,15Z,18Z)-TTA + 0.0005 (9Z,12Z,15Z,18Z,21Z)-TPA + 0.0005 10,13,16,19-docosatetraenoic acid + 0.0005 (10Z,13Z,16Z)-docosatrienoic acid + 0.0005 12,15,18,21-tetracosatetraenoic acid + 0.0005 13,16,19-docosatrienoic acid + 0.0005 7-palmitoleic acid + 0.0005 8,11-eicosadienoic acid + 0.0005 9-eicosenoic acid + 0.0005 9-heptadecylenic acid + 0.0011 adrenic acid + 0.0709 arachidonate + 0.0005 behenic acid + 0.0005 cerotic acid + 0.0005 cis-cetoleic acid + 0.0005 cis-erucic acid + 0.0005 cis-gondoic acid + 0.0271 cis-vaccenic acid + 0.0252 DHA + 0.0228 dihomo-gamma-linolenate + 0.0056 DPA + 0.0005 eicosanoate + 0.0005 elaidate + 0.0109 EPA + 0.0036 gamma-linolenate + 0.0005 heneicosanoic acid + 0.0005 lauric acid + 0.0005 lignocerate + 0.2479 linoleate + 0.0047 linolenate + 0.0005 margaric acid + 0.0005 mead acid + 0.0054 myristic acid + 0.0005 nervonic acid + 0.0005 nonadecylic acid + 0.1143 oleate + 0.0178 omega-3-arachidonic acid + 0.2781 palmitate + 0.0105 palmitolate + 0.0005 pentadecylic acid + 0.0005 physeteric acid + 0.1271 stearate + 0.0026 stearidonic acid + 0.0005 tricosanoic acid + 0.0005 tridecylic acid + 0.0005 ximenic acid in the cytosol. (10Z)-heptadecenoic acid formation, no gene assigned. PMID 16137923.
- fatty acid-LD-SM pool (liver tissue) ⇌ 0.002 (10Z)-heptadecenoic acid + 0.002 (11Z,14Z)-eicosadienoic acid + 0.002 (11Z,14Z,17Z)-eicosatrienoic acid + 0.002 (13Z)-eicosenoic acid + 0.002 (13Z)-octadecenoic acid + 0.002 (13Z,16Z)-docosadienoic acid + 0.002 (4Z,7Z,10Z,13Z,16Z)-DPA + 0.002 (6Z,9Z)-octadecadienoic acid + 0.002 (6Z,9Z,12Z,15Z,18Z)-TPA + 0.002 (6Z,9Z,12Z,15Z,18Z,21Z)-THA + 0.002 (7Z)-octadecenoic acid + 0.002 (7Z)-tetradecenoic acid + 0.002 (9E)-tetradecenoic acid + 0.002 (9Z,12Z,15Z,18Z)-TTA + 0.002 (9Z,12Z,15Z,18Z,21Z)-TPA + 0.002 10,13,16,19-docosatetraenoic acid + 0.002 (10Z,13Z,16Z)-docosatrienoic acid + 0.002 12,15,18,21-tetracosatetraenoic acid + 0.002 13,16,19-docosatrienoic acid + 0.002 7-palmitoleic acid + 0.002 8,11-eicosadienoic acid + 0.002 9-eicosenoic acid + 0.002 9-heptadecylenic acid + 0.002 adrenic acid + 0.0136 arachidonate + 0.002 behenic acid + 0.002 cerotic acid + 0.002 cis-cetoleic acid + 0.002 cis-erucic acid + 0.002 cis-gondoic acid + 0.0453 cis-vaccenic acid + 0.003 DHA + 0.002 dihomo-gamma-linolenate + 0.002 DPA + 0.002 eicosanoate + 0.002 elaidate + 0.0068 EPA + 0.002 gamma-linolenate + 0.002 heneicosanoic acid + 0.002 lauric acid + 0.002 lignocerate + 0.025 linoleate + 0.0075 linolenate + 0.002 margaric acid + 0.002 mead acid + 0.011 myristic acid + 0.002 nervonic acid + 0.002 nonadecylic acid + 0.061 oleate + 0.002 omega-3-arachidonic acid + 0.557 palmitate + 0.0358 palmitolate + 0.002 pentadecylic acid + 0.002 physeteric acid + 0.138 stearate + 0.002 stearidonic acid + 0.002 tricosanoic acid + 0.002 tridecylic acid + 0.002 ximenic acid in the cytosol. (10Z)-heptadecenoic acid formation, no gene assigned. PMID 16137923.
- fatty acid pool ⇌ 0.0004 (10Z)-heptadecenoic acid + 0.0004 (11Z,14Z)-eicosadienoic acid + 0.0004 (11Z,14Z,17Z)-eicosatrienoic acid + 0.0004 (13Z)-eicosenoic acid + 0.0004 (13Z)-octadecenoic acid + 0.0004 (13Z,16Z)-docosadienoic acid + 0.0038 (4Z,7Z,10Z,13Z,16Z)-DPA + 0.0004 (6Z,9Z)-octadecadienoic acid + 0.0004 (6Z,9Z,12Z,15Z,18Z)-TPA + 0.0004 (6Z,9Z,12Z,15Z,18Z,21Z)-THA + 0.0004 (7Z)-octadecenoic acid + 0.0004 (7Z)-tetradecenoic acid + 0.0004 (9E)-tetradecenoic acid + 0.0004 (9Z,12Z,15Z,18Z)-TTA + 0.0004 (9Z,12Z,15Z,18Z,21Z)-TPA + 0.0004 10,13,16,19-docosatetraenoic acid + 0.0004 (10Z,13Z,16Z)-docosatrienoic acid + 0.0004 12,15,18,21-tetracosatetraenoic acid + 0.0004 13,16,19-docosatrienoic acid + 0.0004 7-palmitoleic acid + 0.0004 8,11-eicosadienoic acid + 0.0004 9-eicosenoic acid + 0.0004 9-heptadecylenic acid + 0.0014 adrenic acid + 0.1083 arachidonate + 0.0004 behenic acid + 0.0004 cerotic acid + 0.0004 cis-cetoleic acid + 0.0004 cis-erucic acid + 0.0004 cis-gondoic acid + 0.025 cis-vaccenic acid + 0.0278 DHA + 0.0215 dihomo-gamma-linolenate + 0.0059 DPA + 0.0004 eicosanoate + 0.0004 elaidate + 0.0116 EPA + 0.0029 gamma-linolenate + 0.0004 heneicosanoic acid + 0.0004 lauric acid + 0.0004 lignocerate + 0.1915 linoleate + 0.0084 linolenate + 0.0004 margaric acid + 0.0004 mead acid + 0.0133 myristic acid + 0.0004 nervonic acid + 0.0004 nonadecylic acid + 0.1545 oleate + 0.0115 omega-3-arachidonic acid + 0.222 palmitate + 0.0219 palmitolate + 0.0004 pentadecylic acid + 0.0004 physeteric acid + 0.1498 stearate + 0.0025 stearidonic acid + 0.0004 tricosanoic acid + 0.0004 tridecylic acid + 0.0004 ximenic acid in the cytosol. Fatty acid pool formation and breakdown, no gene assigned.
- fatty acid-LD-TG2 pool (liver tissue) → 0.0001 (10Z)-heptadecenoic acid + 0.0001 (11Z,14Z)-eicosadienoic acid + 0.0001 (11Z,14Z,17Z)-eicosatrienoic acid + 0.0001 (13Z)-eicosenoic acid + 0.0001 (13Z)-octadecenoic acid + 0.0001 (13Z,16Z)-docosadienoic acid + 0.0016 (4Z,7Z,10Z,13Z,16Z)-DPA + 0.0001 (6Z,9Z)-octadecadienoic acid + 0.0001 (6Z,9Z,12Z,15Z,18Z)-TPA + 0.0001 (6Z,9Z,12Z,15Z,18Z,21Z)-THA + 0.0001 (7Z)-octadecenoic acid + 0.0001 (7Z)-tetradecenoic acid + 0.0001 (9E)-tetradecenoic acid + 0.0001 (9Z,12Z,15Z,18Z)-TTA + 0.0001 (9Z,12Z,15Z,18Z,21Z)-TPA + 0.0001 10,13,16,19-docosatetraenoic acid + 0.0001 (10Z,13Z,16Z)-docosatrienoic acid + 0.0001 12,15,18,21-tetracosatetraenoic acid + 0.0001 13,16,19-docosatrienoic acid + 0.0001 7-palmitoleic acid + 0.0001 8,11-eicosadienoic acid + 0.0001 9-eicosenoic acid + 0.0001 9-heptadecylenic acid + 0.0032 adrenic acid + 0.0521 arachidonate + 0.0001 behenic acid + 0.0001 cerotic acid + 0.0001 cis-cetoleic acid + 0.0001 cis-erucic acid + 0.0001 cis-gondoic acid + 0.0217 cis-vaccenic acid + 0.0081 DHA + 0.0023 dihomo-gamma-linolenate + 0.0018 DPA + 0.0001 eicosanoate + 0.0001 elaidate + 0.0003 EPA + 0.003 gamma-linolenate + 0.0001 heneicosanoic acid + 0.0001 lauric acid + 0.0001 lignocerate + 0.281 linoleate + 0.0119 linolenate + 0.0001 margaric acid + 0.0001 mead acid + 0.0024 myristic acid + 0.0001 nervonic acid + 0.0001 nonadecylic acid + 0.4226 oleate + 0.0001 omega-3-arachidonic acid + 0.12 palmitate + 0.0229 palmitolate + 0.0001 pentadecylic acid + 0.0001 physeteric acid + 0.0384 stearate + 0.0025 stearidonic acid + 0.0001 tricosanoic acid + 0.0001 tridecylic acid + 0.0001 ximenic acid in the cytosol. (10Z)-heptadecenoic acid formation, no gene assigned. PMID 16137923.
- fatty acid-LD-TG3 pool (liver tissue) → 0.0001 (10Z)-heptadecenoic acid + 0.0001 (11Z,14Z)-eicosadienoic acid + 0.0001 (11Z,14Z,17Z)-eicosatrienoic acid + 0.0001 (13Z)-eicosenoic acid + 0.0001 (13Z)-octadecenoic acid + 0.0001 (13Z,16Z)-docosadienoic acid + 0.0011 (4Z,7Z,10Z,13Z,16Z)-DPA + 0.0001 (6Z,9Z)-octadecadienoic acid + 0.0001 (6Z,9Z,12Z,15Z,18Z)-TPA + 0.0001 (6Z,9Z,12Z,15Z,18Z,21Z)-THA + 0.0001 (7Z)-octadecenoic acid + 0.0001 (7Z)-tetradecenoic acid + 0.0001 (9E)-tetradecenoic acid + 0.0001 (9Z,12Z,15Z,18Z)-TTA + 0.0001 (9Z,12Z,15Z,18Z,21Z)-TPA + 0.0001 10,13,16,19-docosatetraenoic acid + 0.0001 (10Z,13Z,16Z)-docosatrienoic acid + 0.0001 12,15,18,21-tetracosatetraenoic acid + 0.0001 13,16,19-docosatrienoic acid + 0.0001 7-palmitoleic acid + 0.0001 8,11-eicosadienoic acid + 0.0001 9-eicosenoic acid + 0.0001 9-heptadecylenic acid + 0.0022 adrenic acid + 0.0264 arachidonate + 0.0001 behenic acid + 0.0001 cerotic acid + 0.0001 cis-cetoleic acid + 0.0001 cis-erucic acid + 0.0001 cis-gondoic acid + 0.0194 cis-vaccenic acid + 0.0221 DHA + 0.0141 dihomo-gamma-linolenate + 0.0038 DPA + 0.0001 eicosanoate + 0.0001 elaidate + 0.0035 EPA + 0.0081 gamma-linolenate + 0.0001 heneicosanoic acid + 0.0001 lauric acid + 0.0001 lignocerate + 0.278 linoleate + 0.0023 linolenate + 0.0001 margaric acid + 0.0001 mead acid + 0.003 myristic acid + 0.0001 nervonic acid + 0.0001 nonadecylic acid + 0.4519 oleate + 0.0001 omega-3-arachidonic acid + 0.0849 palmitate + 0.014 palmitolate + 0.0001 pentadecylic acid + 0.0001 physeteric acid + 0.0584 stearate + 0.0026 stearidonic acid + 0.0001 tricosanoic acid + 0.0001 tridecylic acid + 0.0001 ximenic acid in the cytosol. (10Z)-heptadecenoic acid formation, no gene assigned. PMID 16137923.
- fatty acid-LD-PE pool (liver tissue) → 0.0005 (10Z)-heptadecenoic acid + 0.0005 (11Z,14Z)-eicosadienoic acid + 0.0005 (11Z,14Z,17Z)-eicosatrienoic acid + 0.0005 (13Z)-eicosenoic acid + 0.0005 (13Z)-octadecenoic acid + 0.0005 (13Z,16Z)-docosadienoic acid + 0.0052 (4Z,7Z,10Z,13Z,16Z)-DPA + 0.0005 (6Z,9Z)-octadecadienoic acid + 0.0005 (6Z,9Z,12Z,15Z,18Z)-TPA + 0.0005 (6Z,9Z,12Z,15Z,18Z,21Z)-THA + 0.0005 (7Z)-octadecenoic acid + 0.0005 (7Z)-tetradecenoic acid + 0.0005 (9E)-tetradecenoic acid + 0.0005 (9Z,12Z,15Z,18Z)-TTA + 0.0005 (9Z,12Z,15Z,18Z,21Z)-TPA + 0.0005 10,13,16,19-docosatetraenoic acid + 0.0005 (10Z,13Z,16Z)-docosatrienoic acid + 0.0005 12,15,18,21-tetracosatetraenoic acid + 0.0005 13,16,19-docosatrienoic acid + 0.0005 7-palmitoleic acid + 0.0005 8,11-eicosadienoic acid + 0.0005 9-eicosenoic acid + 0.0005 9-heptadecylenic acid + 0.0007 adrenic acid + 0.2125 arachidonate + 0.0005 behenic acid + 0.0005 cerotic acid + 0.0005 cis-cetoleic acid + 0.0005 cis-erucic acid + 0.0005 cis-gondoic acid + 0.0285 cis-vaccenic acid + 0.0459 DHA + 0.0411 dihomo-gamma-linolenate + 0.0067 DPA + 0.0005 eicosanoate + 0.0005 elaidate + 0.0221 EPA + 0.0011 gamma-linolenate + 0.0005 heneicosanoic acid + 0.0005 lauric acid + 0.0005 lignocerate + 0.1312 linoleate + 0.0166 linolenate + 0.0005 margaric acid + 0.0005 mead acid + 0.0319 myristic acid + 0.0005 nervonic acid + 0.0005 nonadecylic acid + 0.0619 oleate + 0.0163 omega-3-arachidonic acid + 0.1243 palmitate + 0.0327 palmitolate + 0.0005 pentadecylic acid + 0.0005 physeteric acid + 0.1983 stearate + 0.0025 stearidonic acid + 0.0005 tricosanoic acid + 0.0005 tridecylic acid + 0.0005 ximenic acid in the cytosol. (10Z)-heptadecenoic acid formation, no gene assigned. PMID 16137923.
- fatty acid-LD-PS pool (liver tissue) → 0.0005 (10Z)-heptadecenoic acid + 0.0005 (11Z,14Z)-eicosadienoic acid + 0.0005 (11Z,14Z,17Z)-eicosatrienoic acid + 0.0005 (13Z)-eicosenoic acid + 0.0005 (13Z)-octadecenoic acid + 0.0005 (13Z,16Z)-docosadienoic acid + 0.0055 (4Z,7Z,10Z,13Z,16Z)-DPA + 0.0005 (6Z,9Z)-octadecadienoic acid + 0.0005 (6Z,9Z,12Z,15Z,18Z)-TPA + 0.0005 (6Z,9Z,12Z,15Z,18Z,21Z)-THA + 0.0005 (7Z)-octadecenoic acid + 0.0005 (7Z)-tetradecenoic acid + 0.0005 (9E)-tetradecenoic acid + 0.0005 (9Z,12Z,15Z,18Z)-TTA + 0.0005 (9Z,12Z,15Z,18Z,21Z)-TPA + 0.0005 10,13,16,19-docosatetraenoic acid + 0.0005 (10Z,13Z,16Z)-docosatrienoic acid + 0.0005 12,15,18,21-tetracosatetraenoic acid + 0.0005 13,16,19-docosatrienoic acid + 0.0005 7-palmitoleic acid + 0.0005 8,11-eicosadienoic acid + 0.0005 9-eicosenoic acid + 0.0005 9-heptadecylenic acid + 0.0043 adrenic acid + 0.2005 arachidonate + 0.0005 behenic acid + 0.0005 cerotic acid + 0.0005 cis-cetoleic acid + 0.0005 cis-erucic acid + 0.0005 cis-gondoic acid + 0.0131 cis-vaccenic acid + 0.0931 DHA + 0.0089 dihomo-gamma-linolenate + 0.0329 DPA + 0.0005 eicosanoate + 0.0005 elaidate + 0.0286 EPA + 0.0011 gamma-linolenate + 0.0005 heneicosanoic acid + 0.0005 lauric acid + 0.0005 lignocerate + 0.0177 linoleate + 0.0035 linolenate + 0.0005 margaric acid + 0.0005 mead acid + 0.0055 myristic acid + 0.0005 nervonic acid + 0.0005 nonadecylic acid + 0.0323 oleate + 0.0174 omega-3-arachidonic acid + 0.0337 palmitate + 0.0058 palmitolate + 0.0005 pentadecylic acid + 0.0005 physeteric acid + 0.4731 stearate + 0.0025 stearidonic acid + 0.0005 tricosanoic acid + 0.0005 tridecylic acid + 0.0005 ximenic acid in the cytosol. (10Z)-heptadecenoic acid formation, no gene assigned. PMID 16137923.
- fatty acid-LD-PI pool (liver tissue) → 0.0005 (10Z)-heptadecenoic acid + 0.0005 (11Z,14Z)-eicosadienoic acid + 0.0005 (11Z,14Z,17Z)-eicosatrienoic acid + 0.0005 (13Z)-eicosenoic acid + 0.0005 (13Z)-octadecenoic acid + 0.0005 (13Z,16Z)-docosadienoic acid + 0.0124 (4Z,7Z,10Z,13Z,16Z)-DPA + 0.0005 (6Z,9Z)-octadecadienoic acid + 0.0005 (6Z,9Z,12Z,15Z,18Z)-TPA + 0.0005 (6Z,9Z,12Z,15Z,18Z,21Z)-THA + 0.0005 (7Z)-octadecenoic acid + 0.0005 (7Z)-tetradecenoic acid + 0.0005 (9E)-tetradecenoic acid + 0.0005 (9Z,12Z,15Z,18Z)-TTA + 0.0005 (9Z,12Z,15Z,18Z,21Z)-TPA + 0.0005 10,13,16,19-docosatetraenoic acid + 0.0005 (10Z,13Z,16Z)-docosatrienoic acid + 0.0005 12,15,18,21-tetracosatetraenoic acid + 0.0005 13,16,19-docosatrienoic acid + 0.0005 7-palmitoleic acid + 0.0005 8,11-eicosadienoic acid + 0.0005 9-eicosenoic acid + 0.0005 9-heptadecylenic acid + 0.0031 adrenic acid + 0.2118 arachidonate + 0.0005 behenic acid + 0.0005 cerotic acid + 0.0005 cis-cetoleic acid + 0.0005 cis-erucic acid + 0.0005 cis-gondoic acid + 0.0266 cis-vaccenic acid + 0.0269 DHA + 0.0228 dihomo-gamma-linolenate + 0.0101 DPA + 0.0005 eicosanoate + 0.0005 elaidate + 0.0043 EPA + 0.0012 gamma-linolenate + 0.0005 heneicosanoic acid + 0.0005 lauric acid + 0.0005 lignocerate + 0.0678 linoleate + 0.0019 linolenate + 0.0005 margaric acid + 0.0005 mead acid + 0.0056 myristic acid + 0.0005 nervonic acid + 0.0005 nonadecylic acid + 0.136 oleate + 0.0179 omega-3-arachidonic acid + 0.0678 palmitate + 0.0053 palmitolate + 0.0005 pentadecylic acid + 0.0005 physeteric acid + 0.3553 stearate + 0.0027 stearidonic acid + 0.0005 tricosanoic acid + 0.0005 tridecylic acid + 0.0005 ximenic acid in the cytosol. (10Z)-heptadecenoic acid formation, no gene assigned. PMID 16137923.
- 4(R)-hydroxy-dodec-(6Z)-enoate + CoA → (2E)-dodecenoyl-CoA + H+ + O2 in the mitochondria. (2E)-dodecenoyl-CoA formation, no gene assigned.
- 4(S)-hydroxy-dodec-(6Z)-enoate + CoA → (2E)-dodecenoyl-CoA + H+ + O2 in the mitochondria. (2E)-dodecenoyl-CoA formation, no gene assigned.
- HDL remnant → 2 apoA1 + 30 H+ + 90 PC-LD pool + 25 PE-LD pool + 30 PS-LD pool + 75 SM pool in the lysosome. apoA1 formation, no gene assigned.
- 2 apoA1 + 20 cholesterol + 160 cholesterol-ester pool + 30 H+ + 90 PC-LD pool + 25 PE-LD pool + 30 PS-LD pool + 75 SM pool → HDL in the endoplasmic reticulum. HDL formation, no gene assigned.
- LDL remnant → 25 2-lysolecithin pool + apoB100 + 110 CDP-diacylglycerol-LD-PI pool + 220 H+ + 425 PC-LD pool + 30 PE-LD pool + 160 SM pool in the lysosome. 2-lysolecithin pool formation, no gene assigned.
- 25 2-lysolecithin pool + apoB100 + 110 CDP-diacylglycerol-LD-PI pool + 680 cholesterol + 1515 cholesterol-ester pool + 220 H+ + 425 PC-LD pool + 30 PE-LD pool + 160 SM pool → LDL in the endoplasmic reticulum. LDL formation, no gene assigned.
- VLDL remnant → 165 2-lysolecithin pool + apoB100 + 7 apoE + 500 cholesterol + 1645 cholesterol-ester pool + H+ + 2165 PC-LD pool + 185 PE-LD pool + PI pool + 755 SM pool in the lysosome. 2-lysolecithin pool formation, no gene assigned.
- cholesterol-ester pool ⇌ 0.0004 cholesterol-ester-10,13,16,19-docosa + 0.0004 cholesterol-ester-10,13,16-docosa + 0.0004 cholesterol-ester-10-hepta + 0.0004 cholesterol-ester-11,14,17-eico + 0.0004 cholesterol-ester-11,14-eicosa + 0.0004 cholesterol-ester-11-docose + 0.0004 cholesterol-ester-11-eico + 0.0004 cholesterol-ester-12,15,18,21-tetracosa + 0.0004 cholesterol-ester-13,16,19-doco + 0.0004 cholesterol-ester-13,16-docosa + 0.0004 cholesterol-ester-13-docose + 0.0004 cholesterol-ester-13-eicose + 0.0004 cholesterol-ester-13-octade + 0.0004 cholesterol-ester-15-tetra + 0.0278 cholesterol-ester-4,7,10,13,16,19-doco + 0.0038 cholesterol-ester-4,7,10,13,16-docosa + 0.0116 cholesteryl (5Z,8Z,11Z,14Z,17Z)-eicosapentaenoate + 0.0004 cholesterol-ester-5,8,11-eico + 0.0004 cholesterol-ester-5-tetra + 0.0004 cholesterol-ester-6,9,12,15,18,21-tetra + 0.0004 cholesterol-ester-6,9,12,15,18-tetraco + 0.0025 cholesterol-ester-6,9,12,15-octa + 0.0004 cholesterol-ester-6,9-octa + 0.0059 cholesterol-ester-7,10,13,16,19-docosa + 0.0014 cholesterol-ester-7,10,13,16-docosa + 0.0004 cholesterol-ester-7-hexa + 0.0004 cholesterol-ester-7-octade + 0.0004 cholesterol-ester-7-tetrade + 0.0115 cholesterol-ester-8,11,14,17-eico + 0.0004 cholesterol-ester-8,11-eico + 0.0004 cholesterol-ester-9,12,15,18,21-tetra + 0.0004 cholesterol-ester-9,12,15,18-tetraco + 0.0004 cholesterol-ester-9-eicose + 0.0004 cholesterol-ester-9-heptade + 0.0004 cholesterol-ester-9-octa + 0.0004 cholesterol-ester-9-tetrade + 0.1083 cholesterol-ester-arach + 0.025 cholesterol-ester-cis-vac + 0.0215 cholesterol-ester-dihomo-gamma + 0.0004 cholesterol-ester-docosa + 0.0004 cholesterol-ester-eico + 0.0029 cholesterol-ester-gamma-lin + 0.0004 cholesterol-ester-heneico + 0.0004 cholesterol-ester-hepta + 0.0004 cholesterol-ester-hexacosa + 0.0004 cholesterol-ester-hexecose + 0.0004 cholesterol-ester-laur + 0.1915 cholesterol-ester-lin + 0.0084 cholesterol-ester-linolen + 0.0133 cholesterol-ester-myrist + 0.0004 cholesterol-ester-nanode + 0.1545 cholesterol-ester-ol + 0.222 cholesterol-ester-palm + 0.0219 cholesterol-ester-palmn + 0.0004 cholesterol-ester-penta + 0.1498 cholesterol-ester-stea + 0.0004 cholesterol-ester-tetraco + 0.0004 cholesterol-ester-trico + 0.0004 cholesterol-ester-tridec in the lysosome. cholesterol-ester pool formation and breakdown, no gene assigned.
- 165 2-lysolecithin pool + apoB100 + 7 apoE + 500 cholesterol + 1645 cholesterol-ester pool + H+ + 2165 PC-LD pool + 185 PE-LD pool + PI pool + 755 SM pool + 10385 TAG-VLDL pool → VLDL in the endoplasmic reticulum. VLDL formation, no gene assigned.
- chylomicron remnant → 2-lysolecithin pool + apoB48 + apoE + 2 cholesterol + 3 cholesterol-ester pool + 2 H+ + PC-LD pool + PE-LD pool + PI pool + PS-LD pool + SM pool + 90 TAG-chylomicron pool in the lysosome. 2-lysolecithin pool formation, no gene assigned.
- fatty acid-LD-PC pool (liver tissue) → 0.0005 (10Z)-heptadecenoic acid + 0.0005 (11Z,14Z)-eicosadienoic acid + 0.0005 (11Z,14Z,17Z)-eicosatrienoic acid + 0.0005 (13Z)-eicosenoic acid + 0.0005 (13Z)-octadecenoic acid + 0.0005 (13Z,16Z)-docosadienoic acid + 0.0039 (4Z,7Z,10Z,13Z,16Z)-DPA + 0.0005 (6Z,9Z)-octadecadienoic acid + 0.0005 (6Z,9Z,12Z,15Z,18Z)-TPA + 0.0005 (6Z,9Z,12Z,15Z,18Z,21Z)-THA + 0.0005 (7Z)-octadecenoic acid + 0.0005 (7Z)-tetradecenoic acid + 0.0005 (9E)-tetradecenoic acid + 0.0005 (9Z,12Z,15Z,18Z)-TTA + 0.0005 (9Z,12Z,15Z,18Z,21Z)-TPA + 0.0005 10,13,16,19-docosatetraenoic acid + 0.0005 (10Z,13Z,16Z)-docosatrienoic acid + 0.0005 12,15,18,21-tetracosatetraenoic acid + 0.0005 13,16,19-docosatrienoic acid + 0.0005 7-palmitoleic acid + 0.0005 8,11-eicosadienoic acid + 0.0005 9-eicosenoic acid + 0.0005 9-heptadecylenic acid + 0.0011 adrenic acid + 0.0709 arachidonate + 0.0005 behenic acid + 0.0005 cerotic acid + 0.0005 cis-cetoleic acid + 0.0005 cis-erucic acid + 0.0005 cis-gondoic acid + 0.0271 cis-vaccenic acid + 0.0252 DHA + 0.0228 dihomo-gamma-linolenate + 0.0056 DPA + 0.0005 eicosanoate + 0.0005 elaidate + 0.0109 EPA + 0.0036 gamma-linolenate + 0.0005 heneicosanoic acid + 0.0005 lauric acid + 0.0005 lignocerate + 0.2479 linoleate + 0.0047 linolenate + 0.0005 margaric acid + 0.0005 mead acid + 0.0054 myristic acid + 0.0005 nervonic acid + 0.0005 nonadecylic acid + 0.1143 oleate + 0.0178 omega-3-arachidonic acid + 0.2781 palmitate + 0.0105 palmitolate + 0.0005 pentadecylic acid + 0.0005 physeteric acid + 0.1271 stearate + 0.0026 stearidonic acid + 0.0005 tricosanoic acid + 0.0005 tridecylic acid + 0.0005 ximenic acid in the endoplasmic reticulum. (10Z)-heptadecenoic acid formation, no gene assigned. PMID 16137923.
- fatty acid pool ⇌ 0.0004 (10Z)-heptadecenoic acid + 0.0004 (11Z,14Z)-eicosadienoic acid + 0.0004 (11Z,14Z,17Z)-eicosatrienoic acid + 0.0004 (13Z)-eicosenoic acid + 0.0004 (13Z)-octadecenoic acid + 0.0004 (13Z,16Z)-docosadienoic acid + 0.0038 (4Z,7Z,10Z,13Z,16Z)-DPA + 0.0004 (6Z,9Z)-octadecadienoic acid + 0.0004 (6Z,9Z,12Z,15Z,18Z)-TPA + 0.0004 (6Z,9Z,12Z,15Z,18Z,21Z)-THA + 0.0004 (7Z)-octadecenoic acid + 0.0004 (7Z)-tetradecenoic acid + 0.0004 (9E)-tetradecenoic acid + 0.0004 (9Z,12Z,15Z,18Z)-TTA + 0.0004 (9Z,12Z,15Z,18Z,21Z)-TPA + 0.0004 10,13,16,19-docosatetraenoic acid + 0.0004 (10Z,13Z,16Z)-docosatrienoic acid + 0.0004 12,15,18,21-tetracosatetraenoic acid + 0.0004 13,16,19-docosatrienoic acid + 0.0004 7-palmitoleic acid + 0.0004 8,11-eicosadienoic acid + 0.0004 9-eicosenoic acid + 0.0004 9-heptadecylenic acid + 0.0014 adrenic acid + 0.1083 arachidonate + 0.0004 behenic acid + 0.0004 cerotic acid + 0.0004 cis-cetoleic acid + 0.0004 cis-erucic acid + 0.0004 cis-gondoic acid + 0.025 cis-vaccenic acid + 0.0278 DHA + 0.0215 dihomo-gamma-linolenate + 0.0059 DPA + 0.0004 eicosanoate + 0.0004 elaidate + 0.0116 EPA + 0.0029 gamma-linolenate + 0.0004 heneicosanoic acid + 0.0004 lauric acid + 0.0004 lignocerate + 0.1915 linoleate + 0.0084 linolenate + 0.0004 margaric acid + 0.0004 mead acid + 0.0133 myristic acid + 0.0004 nervonic acid + 0.0004 nonadecylic acid + 0.1545 oleate + 0.0115 omega-3-arachidonic acid + 0.222 palmitate + 0.0219 palmitolate + 0.0004 pentadecylic acid + 0.0004 physeteric acid + 0.1498 stearate + 0.0025 stearidonic acid + 0.0004 tricosanoic acid + 0.0004 tridecylic acid + 0.0004 ximenic acid in the endoplasmic reticulum. Fatty acid pool formation and breakdown, no gene assigned.
- TAG-extraction → 0.5 TAG-chylomicron pool + 0.5 TAG-VLDL pool in the extracellular. TAG-chylomicron pool formation, no gene assigned.
- 1-acylglycerol-3P pool ⇌ 0.0004 1-acylglycerol-3P-10,13,16,19-doco + 0.0004 1-acylglycerol-3P-10,13,16-docosa + 0.0004 1-acylglycerol-3P-10-heptade + 0.0004 1-acylglycerol-3P-11,14,17-eico + 0.0004 1-acylglycerol-3P-11,14-eicosa + 0.0004 1-acylglycerol-3P-11-docose + 0.0004 1-acylglycerol-3P-11-eico + 0.0004 1-acylglycerol-3P-12,15,18,21-tetra + 0.0004 1-acylglycerol-3P-13,16,19-doco + 0.0004 1-acylglycerol-3P-13,16-docosa + 0.0004 1-acylglycerol-3P-13-docose + 0.0004 1-acylglycerol-3P-13-eicose + 0.0004 1-acylglycerol-3P-13-octade + 0.0004 1-acylglycerol-3P-15-tetra + 0.0278 1-acylglycerol-3P-4,7,10,13,16,19-doco + 0.0038 1-acylglycerol-3P-4,7,10,13,16-docosa + 0.0116 1-acylglycerol-3P-5,8,11,14,17-eico + 0.0004 1-acylglycerol-3P-5,8,11-eico + 0.0004 1-acylglycerol-3P-5-tetrade + 0.0004 1-acylglycerol-3P-6,9,12,15,18,21-tetra + 0.0004 1-acylglycerol-3P-6,9,12,15,18-tetraco + 0.0025 1-acylglycerol-3P-6,9,12,15-octa + 0.0004 1-acylglycerol-3P-6,9-octa + 0.0059 1-acylglycerol-3P-7,10,13,16,19-docosa + 0.0014 1-acylglycerol-3P-7,10,13,16-docosa + 0.0004 1-acylglycerol-3P-7-hexade + 0.0004 1-acylglycerol-3P-7-octade + 0.0004 1-acylglycerol-3P-7-tetrade + 0.0115 1-acylglycerol-3P-8,11,14,17-eico + 0.0004 1-acylglycerol-3P-8,11-eico + 0.0004 1-acylglycerol-3P-9,12,15,18,21-tetra + 0.0004 1-acylglycerol-3P-9,12,15,18-tetraco + 0.0004 1-acylglycerol-3P-9-eicose + 0.0004 1-acylglycerol-3P-9-heptade + 0.0004 1-acylglycerol-3P-9-octade + 0.0004 1-acylglycerol-3P-9-tetrade + 0.1083 1-acylglycerol-3P-arach + 0.025 1-acylglycerol-3P-cis-vac + 0.0215 1-acylglycerol-3P-dihomo-gamma + 0.0004 1-acylglycerol-3P-docosa + 0.0004 1-acylglycerol-3P-eico + 0.0029 1-acylglycerol-3P-gamma-lin + 0.0004 1-acylglycerol-3P-heneico + 0.0004 1-acylglycerol-3P-heptade + 0.0004 1-acylglycerol-3P-hexacosa + 0.0004 1-acylglycerol-3P-hexecose + 0.0004 1-acylglycerol-3P-laur + 0.1915 1-acylglycerol-3P-lin + 0.0084 1-acylglycerol-3P-linolen + 0.0133 1-acylglycerol-3P-myrist + 0.0004 1-acylglycerol-3P-nanode + 0.1545 1-acylglycerol-3P-ol + 0.222 1-acylglycerol-3P-palm + 0.0219 1-acylglycerol-3P-palmn + 0.0004 1-acylglycerol-3P-pentade + 0.1498 1-acylglycerol-3P-stea + 0.0004 1-acylglycerol-3P-tetraco + 0.0004 1-acylglycerol-3P-trico + 0.0004 1-acylglycerol-3P-tridec in the cytosol. 1-acylglycerol-3-phosphate pool formation and breakdown, no gene assigned.
- 0.0001 1-acylglycerol-3P-10,13,16,19-doco + 0.0001 1-acylglycerol-3P-10,13,16-docosa + 0.0001 1-acylglycerol-3P-10-heptade + 0.0001 1-acylglycerol-3P-11,14,17-eico + 0.0001 1-acylglycerol-3P-11,14-eicosa + 0.0001 1-acylglycerol-3P-11-docose + 0.0001 1-acylglycerol-3P-11-eico + 0.0001 1-acylglycerol-3P-12,15,18,21-tetra + 0.0001 1-acylglycerol-3P-13,16,19-doco + 0.0001 1-acylglycerol-3P-13,16-docosa + 0.0001 1-acylglycerol-3P-13-docose + 0.0001 1-acylglycerol-3P-13-eicose + 0.0001 1-acylglycerol-3P-13-octade + 0.0001 1-acylglycerol-3P-15-tetra + 0.0005 1-acylglycerol-3P-4,7,10,13,16,19-doco + 0.0001 1-acylglycerol-3P-4,7,10,13,16-docosa + 0.0013 1-acylglycerol-3P-5,8,11,14,17-eico + 0.0001 1-acylglycerol-3P-5,8,11-eico + 0.0001 1-acylglycerol-3P-5-tetrade + 0.0001 1-acylglycerol-3P-6,9,12,15,18,21-tetra + 0.0001 1-acylglycerol-3P-6,9,12,15,18-tetraco + 0.0028 1-acylglycerol-3P-6,9,12,15-octa + 0.0001 1-acylglycerol-3P-6,9-octa + 0.0017 1-acylglycerol-3P-7,10,13,16,19-docosa + 0.0001 1-acylglycerol-3P-7,10,13,16-docosa + 0.0286 1-acylglycerol-3P-7-hexade + 0.0001 1-acylglycerol-3P-7-octade + 0.0001 1-acylglycerol-3P-7-tetrade + 0.0001 1-acylglycerol-3P-8,11,14,17-eico + 0.0001 1-acylglycerol-3P-8,11-eico + 0.0001 1-acylglycerol-3P-9,12,15,18,21-tetra + 0.0001 1-acylglycerol-3P-9,12,15,18-tetraco + 0.0001 1-acylglycerol-3P-9-eicose + 0.0001 1-acylglycerol-3P-9-heptade + 0.0001 1-acylglycerol-3P-9-octade + 0.0001 1-acylglycerol-3P-9-tetrade + 0.0024 1-acylglycerol-3P-arach + 0.0208 1-acylglycerol-3P-cis-vac + 0.0013 1-acylglycerol-3P-dihomo-gamma + 0.0001 1-acylglycerol-3P-docosa + 0.0001 1-acylglycerol-3P-eico + 0.0048 1-acylglycerol-3P-gamma-lin + 0.0001 1-acylglycerol-3P-heneico + 0.0001 1-acylglycerol-3P-heptade + 0.0001 1-acylglycerol-3P-hexacosa + 0.0001 1-acylglycerol-3P-hexecose + 0.0001 1-acylglycerol-3P-laur + 0.0741 1-acylglycerol-3P-lin + 0.0037 1-acylglycerol-3P-linolen + 0.0096 1-acylglycerol-3P-myrist + 0.0001 1-acylglycerol-3P-nanode + 0.122 1-acylglycerol-3P-ol + 0.64 1-acylglycerol-3P-palm + 0.0001 1-acylglycerol-3P-palmn + 0.0001 1-acylglycerol-3P-pentade + 0.082 1-acylglycerol-3P-stea + 0.0001 1-acylglycerol-3P-tetraco + 0.0001 1-acylglycerol-3P-trico + 0.0001 1-acylglycerol-3P-tridec → 1-acylglycerol-3P-LD-TG1 pool (liver tissue) in the cytosol. 1-acylglycerol-3P-LD-TG1 pool (liver tissue) formation, no gene assigned. PMID 16137923.
- 0.0005 1-acylglycerol-3P-10,13,16,19-doco + 0.0005 1-acylglycerol-3P-10,13,16-docosa + 0.0005 1-acylglycerol-3P-10-heptade + 0.0005 1-acylglycerol-3P-11,14,17-eico + 0.0005 1-acylglycerol-3P-11,14-eicosa + 0.0005 1-acylglycerol-3P-11-docose + 0.0005 1-acylglycerol-3P-11-eico + 0.0005 1-acylglycerol-3P-12,15,18,21-tetra + 0.0005 1-acylglycerol-3P-13,16,19-doco + 0.0005 1-acylglycerol-3P-13,16-docosa + 0.0005 1-acylglycerol-3P-13-docose + 0.0005 1-acylglycerol-3P-13-eicose + 0.0005 1-acylglycerol-3P-13-octade + 0.0005 1-acylglycerol-3P-15-tetra + 0.0252 1-acylglycerol-3P-4,7,10,13,16,19-doco + 0.0039 1-acylglycerol-3P-4,7,10,13,16-docosa + 0.0109 1-acylglycerol-3P-5,8,11,14,17-eico + 0.0005 1-acylglycerol-3P-5,8,11-eico + 0.0005 1-acylglycerol-3P-5-tetrade + 0.0005 1-acylglycerol-3P-6,9,12,15,18,21-tetra + 0.0005 1-acylglycerol-3P-6,9,12,15,18-tetraco + 0.0026 1-acylglycerol-3P-6,9,12,15-octa + 0.0005 1-acylglycerol-3P-6,9-octa + 0.0056 1-acylglycerol-3P-7,10,13,16,19-docosa + 0.0011 1-acylglycerol-3P-7,10,13,16-docosa + 0.0105 1-acylglycerol-3P-7-hexade + 0.0005 1-acylglycerol-3P-7-octade + 0.0005 1-acylglycerol-3P-7-tetrade + 0.0178 1-acylglycerol-3P-8,11,14,17-eico + 0.0005 1-acylglycerol-3P-8,11-eico + 0.0005 1-acylglycerol-3P-9,12,15,18,21-tetra + 0.0005 1-acylglycerol-3P-9,12,15,18-tetraco + 0.0005 1-acylglycerol-3P-9-eicose + 0.0005 1-acylglycerol-3P-9-heptade + 0.0005 1-acylglycerol-3P-9-octade + 0.0005 1-acylglycerol-3P-9-tetrade + 0.0709 1-acylglycerol-3P-arach + 0.0271 1-acylglycerol-3P-cis-vac + 0.0228 1-acylglycerol-3P-dihomo-gamma + 0.0005 1-acylglycerol-3P-docosa + 0.0005 1-acylglycerol-3P-eico + 0.0036 1-acylglycerol-3P-gamma-lin + 0.0005 1-acylglycerol-3P-heneico + 0.0005 1-acylglycerol-3P-heptade + 0.0005 1-acylglycerol-3P-hexacosa + 0.0005 1-acylglycerol-3P-hexecose + 0.0005 1-acylglycerol-3P-laur + 0.2479 1-acylglycerol-3P-lin + 0.0047 1-acylglycerol-3P-linolen + 0.0054 1-acylglycerol-3P-myrist + 0.0005 1-acylglycerol-3P-nanode + 0.1143 1-acylglycerol-3P-ol + 0.2781 1-acylglycerol-3P-palm + 0.0005 1-acylglycerol-3P-palmn + 0.0005 1-acylglycerol-3P-pentade + 0.1271 1-acylglycerol-3P-stea + 0.0005 1-acylglycerol-3P-tetraco + 0.0005 1-acylglycerol-3P-trico + 0.0005 1-acylglycerol-3P-tridec → 1-acylglycerol-3P-LD-PC pool (liver tissue) in the cytosol. 1-acylglycerol-3P-LD-PC pool (liver tissue) formation, no gene assigned. PMID 16137924.
- 0.0005 1-acylglycerol-3P-10,13,16,19-doco + 0.0005 1-acylglycerol-3P-10,13,16-docosa + 0.0005 1-acylglycerol-3P-10-heptade + 0.0005 1-acylglycerol-3P-11,14,17-eico + 0.0005 1-acylglycerol-3P-11,14-eicosa + 0.0005 1-acylglycerol-3P-11-docose + 0.0005 1-acylglycerol-3P-11-eico + 0.0005 1-acylglycerol-3P-12,15,18,21-tetra + 0.0005 1-acylglycerol-3P-13,16,19-doco + 0.0005 1-acylglycerol-3P-13,16-docosa + 0.0005 1-acylglycerol-3P-13-docose + 0.0005 1-acylglycerol-3P-13-eicose + 0.0005 1-acylglycerol-3P-13-octade + 0.0005 1-acylglycerol-3P-15-tetra + 0.0459 1-acylglycerol-3P-4,7,10,13,16,19-doco + 0.0052 1-acylglycerol-3P-4,7,10,13,16-docosa + 0.0221 1-acylglycerol-3P-5,8,11,14,17-eico + 0.0005 1-acylglycerol-3P-5,8,11-eico + 0.0005 1-acylglycerol-3P-5-tetrade + 0.0005 1-acylglycerol-3P-6,9,12,15,18,21-tetra + 0.0005 1-acylglycerol-3P-6,9,12,15,18-tetraco + 0.0025 1-acylglycerol-3P-6,9,12,15-octa + 0.0005 1-acylglycerol-3P-6,9-octa + 0.0067 1-acylglycerol-3P-7,10,13,16,19-docosa + 0.0007 1-acylglycerol-3P-7,10,13,16-docosa + 0.0327 1-acylglycerol-3P-7-hexade + 0.0005 1-acylglycerol-3P-7-octade + 0.0005 1-acylglycerol-3P-7-tetrade + 0.0163 1-acylglycerol-3P-8,11,14,17-eico + 0.0005 1-acylglycerol-3P-8,11-eico + 0.0005 1-acylglycerol-3P-9,12,15,18,21-tetra + 0.0005 1-acylglycerol-3P-9,12,15,18-tetraco + 0.0005 1-acylglycerol-3P-9-eicose + 0.0005 1-acylglycerol-3P-9-heptade + 0.0005 1-acylglycerol-3P-9-octade + 0.0005 1-acylglycerol-3P-9-tetrade + 0.2125 1-acylglycerol-3P-arach + 0.0285 1-acylglycerol-3P-cis-vac + 0.0411 1-acylglycerol-3P-dihomo-gamma + 0.0005 1-acylglycerol-3P-docosa + 0.0005 1-acylglycerol-3P-eico + 0.0011 1-acylglycerol-3P-gamma-lin + 0.0005 1-acylglycerol-3P-heneico + 0.0005 1-acylglycerol-3P-heptade + 0.0005 1-acylglycerol-3P-hexacosa + 0.0005 1-acylglycerol-3P-hexecose + 0.0005 1-acylglycerol-3P-laur + 0.1312 1-acylglycerol-3P-lin + 0.0166 1-acylglycerol-3P-linolen + 0.0319 1-acylglycerol-3P-myrist + 0.0005 1-acylglycerol-3P-nanode + 0.0619 1-acylglycerol-3P-ol + 0.1243 1-acylglycerol-3P-palm + 0.0005 1-acylglycerol-3P-palmn + 0.0005 1-acylglycerol-3P-pentade + 0.1983 1-acylglycerol-3P-stea + 0.0005 1-acylglycerol-3P-tetraco + 0.0005 1-acylglycerol-3P-trico + 0.0005 1-acylglycerol-3P-tridec → 1-acylglycerol-3P-LD-PE pool (liver tissue) in the cytosol. 1-acylglycerol-3P-LD-PE pool (liver tissue) formation, no gene assigned. PMID 16137925.

Subsystem: Pool reactions